fatty acid beta-oxidation (peroxisome, yeast) in Minicystis rosea
Subsystem of Minicystis-rosea (paromita98/RECONSTRUCTION-OF-GENOME-SCALE-METABOLIC-MODEL), a genome-scale metabolic model of Minicystis rosea. It holds 24 reactions and 3 genes.

1. Succinyl-CoA:acetyl-CoA C-acyltransferase, EC 2.3.1.16
   CoA + 3-Oxoadipyl-CoA → Acetyl-CoA + Succinyl-CoA  (cytosol)
   Genes: NZ_CP016211_1_11582027_11580759 or NZ_CP016211_1_11746263_11747450

2. acetyl-CoA:propanoyl-CoA 2-C-acetyltransferase, EC 2.3.1.16
   Acetyl-CoA + Propionyl-CoA ⇌ CoA + 2-Methylacetoacetyl-CoA  (cytosol)
   Genes: NZ_CP016211_1_11582027_11580759 or NZ_CP016211_1_11746263_11747450

3. butanoyl-CoA:acetyl-CoA C-butanoyltransferase, EC 2.3.1.16, 2.3.1.9
   Acetyl-CoA + Butyryl-CoA ⇌ CoA + 3-Oxohexanoyl-CoA  (cytosol)
   Genes: NZ_CP016211_1_11582027_11580759 or NZ_CP016211_1_11746263_11747450

4. Octanoyl-CoA:acetyl-CoA C-acyltransferase, EC 2.3.1.16
   Acetyl-CoA + Octanoyl-CoA ⇌ CoA + 3-Oxodecanoyl-CoA  (cytosol)
   Genes: NZ_CP016211_1_11582027_11580759 or NZ_CP016211_1_11746263_11747450

5. myristoyl-CoA:acetylCoA C-myristoyltransferase, EC 2.3.1.16
   Acetyl-CoA + Myristoyl-CoA ⇌ CoA + 3-Oxopalmitoyl-CoA  (cytosol)
   Genes: NZ_CP016211_1_11582027_11580759 or NZ_CP016211_1_11746263_11747450

6. Decanoyl-CoA:acetyl-CoA C-acyltransferase, EC 2.3.1.16
   Acetyl-CoA + Decanoyl-CoA ⇌ CoA + 3-Oxododecanoyl-CoA  (cytosol)
   Genes: NZ_CP016211_1_11582027_11580759 or NZ_CP016211_1_11746263_11747450

7. Hexanoyl-CoA:acetyl-CoA C-acyltransferase, EC 2.3.1.16
   Acetyl-CoA + Hexanoyl-CoA ⇌ CoA + 3-Oxooctanoyl-CoA  (cytosol)
   Genes: NZ_CP016211_1_11582027_11580759 or NZ_CP016211_1_11746263_11747450

8. rxn03796, EC 2.3.1.16
   CoA + Benzoyl acetyl-CoA ⇌ H+ + Acetyl-CoA + Benzoyl-CoA  (cytosol)
   Genes: NZ_CP016211_1_11582027_11580759 or NZ_CP016211_1_11746263_11747450

9. Acyl-CoA:acetyl-CoA C-acyltransferase, EC 2.3.1.16
   Acetyl-CoA + Acyl-CoA ⇌ CoA + 3-Oxoacyl-CoA  (cytosol)
   Genes: NZ_CP016211_1_11582027_11580759 or NZ_CP016211_1_11746263_11747450

10. Lauroyl-CoA:acetyl-CoA C-acyltransferase, EC 2.3.1.16
   Acetyl-CoA + Lauroyl-CoA ⇌ CoA + 3-Oxotetradecanoyl-CoA  (cytosol)
   Genes: NZ_CP016211_1_11582027_11580759 or NZ_CP016211_1_11746263_11747450

11. rxn07681, EC 2.3.1.16
   Acetyl-CoA + OPC6-CoA ⇌ CoA + 3-Oxo-OPC8-CoA  (cytosol)
   Genes: NZ_CP016211_1_11582027_11580759 or NZ_CP016211_1_11746263_11747450

12. rxn07685, EC 2.3.1.16
   Acetyl-CoA + OPC4-CoA ⇌ CoA + 3-Oxo-OPC6-CoA  (cytosol)
   Genes: NZ_CP016211_1_11582027_11580759 or NZ_CP016211_1_11746263_11747450

13. rxn07689, EC 2.3.1.16
   Acetyl-CoA + (+)-7-Isojasmonic acid CoA ⇌ CoA + 3-Oxo-OPC4-CoA  (cytosol)
   Genes: NZ_CP016211_1_11582027_11580759 or NZ_CP016211_1_11746263_11747450

14. rxn07727, EC 2.3.1.16
   Acetyl-CoA + (4Z,7Z,10Z,13Z,16Z,19Z)-Docosahexaenoyl-CoA ⇌ CoA + (6Z,9Z,12Z,15Z,18Z,21Z)-3-Oxotetracosahexa-6,9,12,15,18,21-enoyl-CoA  (cytosol)
   Genes: NZ_CP016211_1_11582027_11580759 or NZ_CP016211_1_11746263_11747450

15. rxn07743, EC 2.3.1.16
   Acetyl-CoA + (4Z,7Z,10Z,13Z,16Z)-Docosapentaenoyl-CoA ⇌ CoA + (6Z,9Z,12Z,15Z,18Z)-3-Oxotetracosapenta-6,9,12,15,18-enoyl-CoA  (cytosol)
   Genes: NZ_CP016211_1_11582027_11580759 or NZ_CP016211_1_11746263_11747450

16. 7-methyl-3-oxo-6-octenoyl-CoA:acetyl-CoA C-acyltransferase, EC 2.3.1.16
   CoA + 7-Methyl-3-oxo-6-octenoyl-CoA ⇌ Acetyl-CoA + 5-Methylhex-4-enoyl-CoA  (cytosol)
   Genes: NZ_CP016211_1_11582027_11580759 or NZ_CP016211_1_11746263_11747450

17. 3-methylcrotonyl-CoA:acetyl-CoA C-acyltransferase, EC 2.3.1.16
   CoA + 5-Methyl-3-oxo-4-hexenoyl-CoA ⇌ H+ + Acetyl-CoA + Dimethylacryloyl-CoA  (cytosol)
   Genes: NZ_CP016211_1_11582027_11580759 or NZ_CP016211_1_11746263_11747450

18. acetyl-CoA C-acyltransferase, putative / 3-ketoacyl-CoA thiolase, putative, EC 2.3.1.16
   CoA + 3alpha,7alpha-Dihydroxy-5beta-24-oxocholestanoyl-CoA → Propionyl-CoA + Chenodeoxyglycocholoyl-CoA  (cytosol)
   Genes: NZ_CP016211_1_11582027_11580759 or NZ_CP016211_1_11746263_11747450

19. 3-ketoacyl-CoA thiolase, EC 2.3.1.16
   CoA + 3-Oxostearoyl-CoA → H+ + Acetyl-CoA + Palmitoyl-CoA  (cytosol)
   Genes: NZ_CP016211_1_11582027_11580759 or NZ_CP016211_1_11746263_11747450

20. acyl-CoA oxidase (hexadecanoyl-CoA), peroxisomal, EC 1.3.3.6
   O2 + Palmitoyl-CoA → H2O2 + (2E)-Hexadecenoyl-CoA  (cytosol)
   Genes: NZ_CP016211_1_8252097_8253245

21. acyl-CoA oxidase (octadecanoyl-CoA), peroxisomal, EC 1.3.3.6
   H+ + O2 + strcoa → H2O2 + (2E)-Octadecenoyl-CoA  (cytosol)
   Genes: NZ_CP016211_1_8252097_8253245

22. acyl-CoA oxidase, EC 1.3.3.6
   O2 + Myristoyl-CoA → H2O2 + (2E)-Tetradecenoyl-CoA  (cytosol)
   Genes: NZ_CP016211_1_8252097_8253245

23. acyl-CoA oxidase (dodecanoyl-CoA), peroxisomal, EC 1.3.3.6
   O2 + Lauroyl-CoA → H2O2 + (2E)-Dodecenoyl-CoA  (cytosol)
   Genes: NZ_CP016211_1_8252097_8253245

24. acyl-CoA oxidase (decanoyl-CoA), peroxisomal, EC 1.3.3.6
   O2 + Decanoyl-CoA → H2O2 + (2E)-Decenoyl-CoA  (cytosol)
   Genes: NZ_CP016211_1_8252097_8253245

Genes: NZ_CP016211_1_11582027_11580759, NZ_CP016211_1_11746263_11747450, NZ_CP016211_1_8252097_8253245